IMP biosynthesis via salvage pathway in Diacronema lutheri

Class: Purine metabolism. Proteins placed by automatic annotation (unreviewed entries).

Sub-pathway: IMP from hypoxanthine
Step 1 of 1: hypoxanthine phosphoribosyltransferase (EC 2.4.2.8). Genes: KFE25_003284 (A0A8J5XFM2)
  IMP + diphosphate = hypoxanthine + 5-phospho-alpha-D-ribose 1-diphosphate [RHEA:17973]
